TCA cycle in Nesterenkonia pannonica DSM 29786

Genome GCF_019575955.1 (Actinomycetota); 2 of 16 orthologous groups present.

- IcdM, Isocitrate dehydrogenase (COG2838; EC 1.1.1.42): K0H76_RS14810 (WP_258933459.1, 411 aa), K0H76_RS14815 (WP_258935429.1, 100 aa), K0H76_RS14820 (WP_258933460.1, 255 aa)
  D-threo-isocitrate + NADP(+) = 2-oxoglutarate + CO2 + NADPH
- LeuB, Isocitrate dehydrogenase (COG0473; EC 1.1.1.42): K0H76_RS14120 (WP_258933389.1, 34 aa)
  D-threo-isocitrate + NADP(+) = 2-oxoglutarate + CO2 + NADPH
Not found in this genome: GltA (COG0372), AcnA (COG1048), AcnB (COG1049), Icd (COG0538), SucA (COG0567), SucD (COG0074), SucC (COG0045), SdhA (COG1053), SdhB/FrdB (COG0479), TtdA (COG1951), FumA (COG1838), FumC (COG0114), Mdh (COG0039), AllD (COG2055)
